Organism: Ceratophyllum demersum
Source: MapMan bin assignment (PLAZA 5.0)

Genes assigned to this bin (3):
- CDE12G0253
- CDE06G0453
- CDE02G2626

MapMan bin: Protein modification > phosphorylation > TKL protein kinase superfamily > protein kinase (LRK10-1-like)
Identifier: 18.4.1.20
Parent bin: Protein modification > phosphorylation > TKL protein kinase superfamily
